Organism: Lysobacter antibioticus. Proteins placed by automatic annotation (unreviewed entries).

Sub-pathway: AMP from IMP
Step 1 of 2: adenylosuccinate synthase (EC 6.3.4.4). Genes: purA (LA76x_3670, A0A0S2FE45)
  IMP + L-aspartate + GTP = N(6)-(1,2-dicarboxyethyl)-AMP + GDP + phosphate + 2 H(+) [RHEA:15753]
Step 2 of 2: adenylosuccinate lyase (EC 4.3.2.2). Genes: purB (LA76x_2500, A0A0S2DUC8)
  N(6)-(1,2-dicarboxyethyl)-AMP = fumarate + AMP [RHEA:16853]
  (2S)-2-[5-amino-1-(5-phospho-beta-D-ribosyl)imidazole-4-carboxamido]succinate = 5-amino-1-(5-phospho-beta-D-ribosyl)imidazole-4-carboxamide + fumarate [RHEA:23920]

Pathway: AMP biosynthesis via de novo pathway (purine metabolism) in Lysobacter antibioticus.
